Organism: Oryza sativa ssp. indica
Source: MapMan bin assignment (PLAZA 5.0)

Genes assigned to this bin (1):
- OsR498G1222145300.01

MapMan bin: Cell cycle organisation > mitosis and meiosis > metaphase to anaphase transition > Anaphase-Promoting Complex/Cyclosome (APC/C)-dependent ubiquitination > APC/C E3 ubiquitin protein ligase complex > platform subcomplex > component APC5
Identifier: 13.3.3.1.1.1.3
Parent bin: Cell cycle organisation > mitosis and meiosis > metaphase to anaphase transition > Anaphase-Promoting Complex/Cyclosome (APC/C)-dependent ubiquitination > APC/C E3 ubiquitin protein ligase complex > platform subcomplex
